Carbohydrate-active enzymes of one genome, by CAZy family (locus or protein name [GenBank protein]).
Glycoside Hydrolases (GH) in 7 proteins; GlycosylTransferases (GT) in 6 proteins; Carbohydrate Esterases (CE) in 1 proteins; Carbohydrate-Binding Modules (CBM) in 2 proteins

GH3 (2): QIA26_03625 [WKC82744.1]; QIA26_00525 [WKC82181.1]
GH23 (1): QIA26_01800 [WKC82966.1]
GH63 (1): QIA26_02380 [WKC82527.1]
GH77 (1): QIA26_01320 (MalQ) [WKC82330.1]
GH170 (1): QIA26_00035 [WKC82095.1]
GHnc (1): QIA26_03145 [WKC82661.1]
GT2 (1): QIA26_03365 [WKC82701.1]
GT4 (1): QIA26_02765 [WKC82594.1]
GT28 (1): QIA26_04385 (MurG) [WKC82876.1]
GT51 (1): QIA26_04205 [WKC82845.1]
GT119 (2): QIA26_04140 (RodA) [WKC82984.1]; QIA26_02015 (FtsW) [WKC82458.1]
CE9 (1): QIA26_01245 (NagA) [WKC82316.1]
CBM50+CBM50 (1): QIA26_01815 [WKC82420.1]
CBM50+CBM50+CBM50+CBM50+CBM50 (1): QIA26_03655 [WKC82749.1]

Together, these records describe Borreliella tanukii HK501.